LPS core biosynthesis in Caenispirillum bisanense

Class: Bacterial outer membrane biogenesis. Proteins placed by automatic annotation (unreviewed entries).

Member: lipid IVA 3-deoxy-D-manno-octulosonic acid transferase (EC 2.4.99.12). Genes: SAMN05421508_101729 (A0A286G5X4)
  lipid IVA (E. coli) + CMP-3-deoxy-beta-D-manno-octulosonate = alpha-Kdo-(2->6)-lipid IVA (E. coli) + CMP + H(+) [RHEA:28066]
